Protein lipoylation via endogenous pathway in Pontibacter mucosus

Class: Protein modification. Proteins placed by automatic annotation (unreviewed entries).

Sub-pathway: protein N(6)-(lipoyl)lysine from octanoyl-[acyl-carrier-protein]
Step 1 of 2: lipoyl(octanoyl) transferase (EC 2.3.1.181). Genes: lipB (C8N40_101417, A0A2T5YTI0)
  octanoyl-[ACP] + L-lysyl-[protein] = N(6)-octanoyl-L-lysyl-[protein] + holo-[ACP] + H(+) [RHEA:17665]
Step 2 of 2: lipoyl synthase (EC 2.8.1.8). Genes: lipA (C8N40_1019, A0A2T5YS92)
  [[Fe-S] cluster scaffold protein carrying a second [4Fe-4S](2+) cluster] + N(6)-octanoyl-L-lysyl-[protein] + 2 oxidized [2Fe-2S]-[ferredoxin] + 2 S-adenosyl-L-methionine + 4 H(+) = [[Fe-S] cluster scaffold protein] + N(6)-[(R)-dihydrolipoyl]-L-lysyl-[protein] + 4 Fe(3+) + 2 hydrogen sulfide + 2 5'-deoxyadenosine + 2 L-methionine + 2 reduced [2Fe-2S]-[ferredoxin] [RHEA:16585]
